Organism: Olea europaea
Source: MapMan bin assignment (PLAZA 5.0)

Genes assigned to this bin (2):
- Oeu018495.2
- Oeu035785.1

MapMan bin: Protein modification > lipidation > glycophosphatidylinositol (GPI) anchor addition > GPI transamidase complex > component PIG-T
Identifier: 18.3.4.2.3
Parent bin: Protein modification > lipidation > glycophosphatidylinositol (GPI) anchor addition > GPI transamidase complex
